Polypeptide chain elongation in Methylorubrum extorquens AM1

Class: Protein biosynthesis. Proteins placed by automatic annotation (unreviewed entries).

Other members. Genes: efp (MexAM1_META1p3213, C5AWV4)
